# Phenylalanine, tyrosine and tryptophan biosynthesis - Pseudomonas stagnisoli
KEGG pathway pstp00400
Organism: Pseudomonas stagnisoli (Prokaryotes > Bacteria > other Gammaproteobacteria > Pseudomonas)
Genes are placed on KEGG's reference pathway by orthology. The organism may not use every step.
Only part of this genome's gene assignments is listed here.
Class: Metabolism > Amino acid metabolism

## Reactions
* 2-Dehydro-3-deoxy-D-arabino-heptonate 7-phosphate => 3-Dehydroquinate. 2-Dehydro-3-deoxy-D-arabino-heptonate 7-phosphate <=> 3-Dehydroquinate + Orthophosphate (R03083, EC 4.2.3.4). Catalysed by 3-dehydroquinate synthase: aroB (ACOAPY_19035).
* 3-Dehydroquinate <=> 3-Dehydroshikimate. 3-Dehydroquinate <=> 3-Dehydroshikimate + H2O (R03084, EC 4.2.1.10). Catalysed by 3-dehydroquinate dehydratase II: aroQ (ACOAPY_16815).
* Chorismate => Anthranilate. Chorismate + Ammonia <=> Anthranilate + Pyruvate + H2O (R00985, EC 4.1.3.27). Catalysed by anthranilate synthase component I: trpE (ACOAPY_03145).
* Chorismate => Anthranilate. Chorismate + L-Glutamine <=> Anthranilate + Pyruvate + L-Glutamate (R00986, EC 4.1.3.27). Catalysed by anthranilate synthase component I: trpE.
* Phenylpyruvate <=> L-Phenylalanine. L-Phenylalanine + 2-Oxoglutarate <=> Phenylpyruvate + L-Glutamate (R00694, EC 2.6.1.9). Catalysed by histidinol-phosphate aminotransferase: hisC (ACOAPY_07930), hisC (ACOAPY_17585).
* 3-(4-Hydroxyphenyl)pyruvate <=> L-Tyrosine. L-Tyrosine + 2-Oxoglutarate <=> 3-(4-Hydroxyphenyl)pyruvate + L-Glutamate (R00734, EC 2.6.1.9). Catalysed by histidinol-phosphate aminotransferase: hisC.
